Hexose metabolism in Pseudaminobacter soli (ex Li et al. 2025)

Class: Carbohydrate metabolism. Proteins placed by automatic annotation (unreviewed entries).

Member: aldose 1-epimerase (EC 5.1.3.3). Genes: C7I85_01805 (A0A2P7SN90)
  alpha-D-glucose = beta-D-glucose [RHEA:10264]
